Pathway: Glycerophospholipid metabolism - Vidua chalybeata (village indigobird)
KEGG pathway vcha00564
Organism: Vidua chalybeata (village indigobird) (Eukaryotes > Animals > Birds > Passeriformes)
Projected from a reference pathway through KEGG orthologs, so not all of it need apply to this organism.
Only part of this genome's gene assignments is listed here.
Class: Metabolism > Lipid metabolism

Phosphatidylcholine (PC) biosynthesis, choline => PC (module M00090, complete in this genome)
(1) Choline => Choline phosphate. ATP + Choline <=> ADP + Choline phosphate (R01021, EC 2.7.1.32). Catalysed by choline/ethanolamine kinase: 128788503, CHKA (128790142).
(2) Choline phosphate => CDP-choline. CTP + Choline phosphate <=> Diphosphate + CDP-choline (R01890, EC 2.7.7.15). Catalysed by choline-phosphate cytidylyltransferase: PCYT1B (128783604), PCYT1A (128792887).
(3) CDP-choline => Phosphatidylcholine. CDP-choline + 1,2-Diacyl-sn-glycerol <=> CMP + Phosphatidylcholine (R01321, EC 2.7.8.2). Catalysed by choline/ethanolamine phosphotransferase: CEPT1 (128799577).

Phosphatidylethanolamine (PE) biosynthesis, ethanolamine => PE (module M00092, partly present)
(1) Ethanolamine => Ethanolamine phosphate. ATP + Ethanolamine <=> ADP + Ethanolamine phosphate (R01468, EC 2.7.1.82). Catalysed by ethanolamine kinase: ETNK1 (128787985), ETNK2 (128799456); choline/ethanolamine kinase: 128788503, CHKA.
(2) Ethanolamine phosphate => CDP-ethanolamine. Reaction R02038.
(3) CDP-ethanolamine => Phosphatidylethanolamine. CDP-ethanolamine + 1,2-Diacyl-sn-glycerol <=> CMP + Phosphatidylethanolamine (R02057, EC 2.7.8.1). Catalysed by choline/ethanolamine phosphotransferase: CEPT1.

Further reactions
* Phosphatidylserine => Phosphatidylethanolamine. Phosphatidylserine <=> Phosphatidylethanolamine + CO2 (R02055, EC 4.1.1.65). Catalysed by phosphatidylserine decarboxylase: PISD (128796946).
* Acetylcholine => Choline. Acetylcholine + H2O <=> Choline + Acetate (R01026, EC 3.1.1.7). Catalysed by acetylcholinesterase: ACHE (128782694).
* Choline phosphate => Choline. Choline phosphate + H2O <=> Choline + Orthophosphate (R06871, EC 3.1.3.75). Catalysed by phosphoethanolamine/phosphocholine phosphatase: PHOSPHO1 (128800130).
* Phosphatidylcholine => Phosphatidate. Phosphatidylcholine + H2O <=> Phosphatidate + Choline (R01310, EC 3.1.4.4). Catalysed by phospholipase D1/2: PLD1 (128792855); phospholipase D3/4: PLD4 (128789516).
* Phosphatidate => 1,2-Diacyl-sn-glycerol. Phosphatidate + H2O <=> 1,2-Diacyl-sn-glycerol + Orthophosphate (R02239, EC 3.1.3.4). Catalysed by phospholipid phosphatase: PLPP3 (128792482), PLPP2 (128800659), PLPP1 (128802474); phosphatidate phosphatase LPIN: LPIN1 (128785497), LPIN3 (128796802), LPIN2 (128800922); diacylglycerol diphosphate phosphatase / phosphatidate phosphatase: PLPP4 (128791323), PLPP5 (128800864).
* 1,2-Diacyl-sn-glycerol => Phosphatidate. ATP + 1,2-Diacyl-sn-glycerol <=> ADP + Phosphatidate (R02240, EC 2.7.1.107). Catalysed by diacylglycerol kinase (ATP): DGKQ (128782270), DGKH (128783518), DGKI (128788559), DGKZ (128789560), 128792821, DGKD (128793089), DGKK (128795011), DGKB (128795390), DGKE (128797545).
* Phosphatidylcholine => 1-Acyl-sn-glycero-3-phosphocholine. Phosphatidylcholine + H2O <=> 1-Acyl-sn-glycero-3-phosphocholine + Fatty acid (R01315, EC 3.1.1.4). Catalysed by secretory phospholipase A2: 128784093, PLA2G12A (128786801), PLA2G12B (128791475), PLA2G10 (128796316), PLA2G1B (128797252), 128799049, 128799051, 128799052; phospholipase B1, membrane-associated: PLB1 (128785125); cytosolic phospholipase A2: 128789367, 128789467, PLA2G4F (128789482), PLA2G4A (128792109); calcium-independent phospholipase A2: PLA2G6 (128788441).
* 1-Acyl-sn-glycero-3-phosphocholine => Phosphatidylcholine. Acyl-CoA + 1-Acyl-sn-glycero-3-phosphocholine <=> CoA + Phosphatidylcholine (R01318, EC 2.3.1.23). Catalysed by lysophosphatidylcholine acyltransferase / lyso-PAF acetyltransferase: LPCAT1 (128791935), LPCAT2 (128793582); lysophospholipid acyltransferase 5: LPCAT3 (128784208).
* 1-Acyl-sn-glycero-3-phosphocholine => sn-Glycero-3-phosphocholine. 1-Acyl-sn-glycero-3-phosphocholine + H2O <=> sn-Glycero-3-phosphocholine + Fatty acid (R02746, EC 3.1.1.5). Catalysed by lysophospholipase III: PLA2G15 (128793549); phospholipase B1, membrane-associated: PLB1; lysophospholipid hydrolase: PNPLA7 (128798461), PNPLA6 (128802076).
* sn-Glycero-3-phosphocholine => sn-Glycerol 3-phosphate + Choline. sn-Glycero-3-phosphocholine + H2O <=> Choline + sn-Glycerol 3-phosphate (R01030, EC 3.1.4.2). Catalysed by glycerophosphocholine phosphodiesterase GPCPD1: GPCPD1 (128785047); glycerophosphocholine phosphodiesterase: GDPD5 (128784303).
* sn-Glycerol 3-phosphate <=> Glycerone phosphate. sn-Glycerol 3-phosphate + NAD+ <=> Glycerone phosphate + NADH + H+ (R00842, EC 1.1.1.8). Catalysed by glycerol-3-phosphate dehydrogenase (NAD+): 128790553, GPD1L (128793828), GPD1 (128801603).
* Glycerone phosphate => Acylglycerone phosphate. Acyl-CoA + Glycerone phosphate <=> CoA + Acylglycerone phosphate (R01013, EC 2.3.1.42). Catalysed by glyceronephosphate O-acyltransferase: GNPAT (128786177).
* 1-Acyl-sn-glycerol 3-phosphate => Phosphatidate. Phosphatidate + CoA <=> 1-Acyl-sn-glycerol 3-phosphate + Acyl-CoA (R02241, EC 2.3.1.51). Catalysed by lysocardiolipin and lysophospholipid acyltransferase: LCLAT1 (128785352); lysophosphatidic acid acyltransferase / lysophosphatidylinositol acyltransferase: AGPAT3 (128782670), AGPAT4 (128786066); lysophosphatidiate acyltransferase: AGPAT5 (128786043).
* sn-Glycerol 3-phosphate <=> Glycerone phosphate. sn-Glycerol 3-phosphate + FAD <=> Glycerone phosphate + FADH2 (R00848, EC 1.1.5.3). Catalysed by glycerol-3-phosphate dehydrogenase: GPD2 (128790506).
* sn-Glycerol 3-phosphate => 1-Acyl-sn-glycerol 3-phosphate. sn-Glycerol 3-phosphate + Acyl-CoA <=> 1-Acyl-sn-glycerol 3-phosphate + CoA (R00851, EC 2.3.1.15). Catalysed by glycerol-3-phosphate O-acyltransferase 1/2: GPAM (128791698).
* CDP-glycerol => sn-Glycerol 3-phosphate. CDP-glycerol + H2O <=> CMP + sn-Glycerol 3-phosphate (R00855, EC 3.6.1.16). Catalysed by manganese-dependent ADP-ribose/CDP-alcohol diphosphatase: ADPRM (128797523).
* 2-Acyl-sn-glycero-3-phosphocholine => sn-Glycero-3-phosphocholine. 2-Acyl-sn-glycero-3-phosphocholine + H2O <=> sn-Glycero-3-phosphocholine + Fatty acid (R02747, EC 3.1.1.5). Catalysed by lysophospholipase II: LYPLA2 (128799915); phospholipase B1, membrane-associated: PLB1; lysophospholipid hydrolase: PNPLA7, PNPLA6.
* Phosphatidylethanolamine => Phosphatidate. Phosphatidylethanolamine + H2O <=> Ethanolamine + Phosphatidate (R02051, EC 3.1.4.4). Catalysed by phospholipase D1/2: PLD1; phospholipase D3/4: PLD4.
* Phosphatidylethanolamine => Ethanolamine phosphate + 1,2-Diacyl-sn-glycerol. Phosphatidylethanolamine + H2O <=> 1,2-Diacyl-sn-glycerol + Ethanolamine phosphate (R02052, EC 3.1.4.62). Catalysed by sphingomyelin synthase / ceramide phosphoethanolamine synthase / phosphatidylethanolamine phospholipase C: SGMS2 (128786628), SGMS1 (128791251); ceramide phosphoethanolamine synthase / phosphatidylethanolamine phospholipase C: SAMD8 (128791305).
* Ethanolamine phosphate => Acetaldehyde. Ethanolamine phosphate + H2O <=> Acetaldehyde + Ammonia + Orthophosphate (R00748, EC 4.2.3.2). Catalysed by ethanolamine-phosphate phospho-lyase: ETNPPL (128787328).
* Ethanolamine phosphate => Ethanolamine. Ethanolamine phosphate + H2O <=> Ethanolamine + Orthophosphate (R06870, EC 3.1.3.75). Catalysed by phosphoethanolamine/phosphocholine phosphatase: PHOSPHO1.
* Phosphatidylethanolamine => 1-Acyl-sn-glycero-3-phosphoethanolamine. Phosphatidylethanolamine + H2O <=> 1-Acyl-sn-glycero-3-phosphoethanolamine + Fatty acid (R02053, EC 3.1.1.4). Catalysed by secretory phospholipase A2: 128784093, PLA2G12A, PLA2G12B, PLA2G10, PLA2G1B, 128799049, 128799051, 128799052; phospholipase B1, membrane-associated: PLB1; cytosolic phospholipase A2: 128789367, 128789467, PLA2G4F, PLA2G4A; calcium-independent phospholipase A2: PLA2G6.
* 1-Acyl-sn-glycero-3-phosphoethanolamine => sn-Glycero-3-phosphoethanolamine. 1-Acyl-sn-glycero-3-phosphoethanolamine + H2O <=> Fatty acid + sn-Glycero-3-phosphoethanolamine (R03416, EC 3.1.1.5). Catalysed by phospholipase B1, membrane-associated: PLB1; lysophospholipid hydrolase: PNPLA7, PNPLA6.
* sn-Glycero-3-phosphoethanolamine => Ethanolamine + sn-Glycerol 3-phosphate. sn-Glycero-3-phosphoethanolamine + H2O <=> Ethanolamine + sn-Glycerol 3-phosphate (R01470, EC 3.1.4.2). Catalysed by glycerophosphocholine phosphodiesterase GPCPD1: GPCPD1; glycerophosphocholine phosphodiesterase: GDPD5.
* 1-Acyl-sn-glycero-3-phosphoethanolamine => Phosphatidylethanolamine. Phosphatidylethanolamine + CoA <=> 1-Acyl-sn-glycero-3-phosphoethanolamine + Acyl-CoA (R04480, EC 2.3.1.23). Catalysed by lysophospholipid acyltransferase 5: LPCAT3.
* 2-Acyl-sn-glycero-3-phosphoethanolamine => sn-Glycero-3-phosphoethanolamine. 2-Acyl-sn-glycero-3-phosphoethanolamine + H2O <=> Fatty acid + sn-Glycero-3-phosphoethanolamine (R03417, EC 3.1.1.5). Catalysed by lysophospholipase II: LYPLA2; phospholipase B1, membrane-associated: PLB1; lysophospholipid hydrolase: PNPLA7, PNPLA6.
* Phosphatidylethanolamine => Phosphatidylserine. Phosphatidylethanolamine + L-Serine <=> Phosphatidylserine + Ethanolamine (R07376, EC 2.7.8.29). Catalysed by phosphatidylserine synthase 2: PTDSS2 (128789813).
* CDP-diacylglycerol => Phosphatidylglycerophosphate. CDP-diacylglycerol + sn-Glycerol 3-phosphate <=> CMP + Phosphatidylglycerophosphate (R01801, EC 2.7.8.5). Catalysed by CDP-diacylglycerol---glycerol-3-phosphate 3-phosphatidyltransferase: PGS1 (128797555).
* CDP-diacylglycerol + Phosphatidylglycerol => Cardiolipin. Phosphatidylglycerol + CDP-diacylglycerol <=> Cardiolipin + CMP (R02030, EC 2.7.8.41). Catalysed by cardiolipin synthase (CMP-forming): CRLS1 (128785082).
* Monolysocardiolipin => Cardiolipin. Acyl-CoA + Monolysocardiolipin <=> CoA + Cardiolipin (R09037, EC 2.3.1.-). Catalysed by lysocardiolipin and lysophospholipid acyltransferase: LCLAT1.
* 1-Acylglycerophosphoinositol => 1-Phosphatidyl-D-myo-inositol. Acyl-CoA + 1-Acylglycerophosphoinositol <=> CoA + 1-Phosphatidyl-D-myo-inositol (R09034, EC 2.3.1.-). Catalysed by lysocardiolipin and lysophospholipid acyltransferase: LCLAT1; lysophosphatidic acid acyltransferase / lysophosphatidylinositol acyltransferase: AGPAT3, AGPAT4.
* 1-Acyl-sn-glycero-3-phosphoserine => Phosphatidylserine. Acyl-CoA + 1-Acyl-sn-glycero-3-phosphoserine <=> CoA + Phosphatidylserine (R09035, EC 2.3.1.-). Catalysed by lysophospholipid acyltransferase 5: LPCAT3.
* 1-Acyl-sn-glycero-3-phosphoglycerol => Phosphatidylglycerol. Acyl-CoA + 1-Acyl-sn-glycero-3-phosphoglycerol <=> CoA + Phosphatidylglycerol (R09036, EC 2.3.1.-). Catalysed by lysophosphatidylcholine acyltransferase / lyso-PAF acetyltransferase: LPCAT1, LPCAT2; lysocardiolipin and lysophospholipid acyltransferase: LCLAT1; lysophosphatidylglycerol acyltransferase 1: LPGAT1 (128785791).

Modules complete in this genome
* Phosphatidylcholine (PC) biosynthesis, choline => PC (M00090)
